Cysteine and methionine metabolism - Corynebacterium sp. SCR221107
KEGG pathway cors00270
Organism: Corynebacterium sp. SCR221107 (Prokaryotes > Bacteria > Actinomycetota > Corynebacterium)
Projected from a reference pathway through KEGG orthologs, so not all of it need apply to this organism.
Class: Metabolism > Amino acid metabolism

[Methionine biosynthesis, aspartate => homoserine => methionine (module M00017, complete in this genome)]
1. L-Aspartate => 4-Phospho-L-aspartate. ATP + L-Aspartate <=> ADP + 4-Phospho-L-aspartate (R00480, EC 2.7.2.4). Catalysed by aspartate kinase: PAB09_12320.
2. 4-Phospho-L-aspartate => L-Aspartate 4-semialdehyde. L-Aspartate 4-semialdehyde + Orthophosphate + NADP+ <=> 4-Phospho-L-aspartate + NADPH + H+ (R02291, EC 1.2.1.11). Catalysed by aspartate-semialdehyde dehydrogenase: PAB09_12315.
3. L-Aspartate 4-semialdehyde <=> L-Homoserine. L-Homoserine + NAD+ <=> L-Aspartate 4-semialdehyde + NADH + H+ (R01773, EC 1.1.1.3). Catalysed by homoserine dehydrogenase: PAB09_05700. Alternatively: L-Homoserine + NADP+ <=> L-Aspartate 4-semialdehyde + NADPH + H+ (R01775, EC 1.1.1.3). Catalysed by homoserine dehydrogenase: PAB09_05700.
4. L-Homoserine <=> O-Succinyl-L-homoserine. Succinyl-CoA + L-Homoserine <=> CoA + O-Succinyl-L-homoserine (R01777, EC 2.3.1.46). Catalysed by homoserine O-acetyltransferase/O-succinyltransferase: PAB09_02885.
5. O-Succinyl-L-homoserine => L-Cystathionine. O-Succinyl-L-homoserine + L-Cysteine <=> L-Cystathionine + Succinate (R03260, EC 2.5.1.48). Catalysed by cystathionine gamma-synthase: PAB09_10015.
6. From the product of step 3: L-Homoserine => O-Phospho-L-homoserine. ATP + L-Homoserine <=> ADP + O-Phospho-L-homoserine (R01771, EC 2.7.1.39). Catalysed by homoserine kinase: thrB (PAB09_05705).
7. O-Phospho-L-homoserine => L-Cystathionine. Reaction R13363. No gene is listed for this step.
8. L-Cystathionine => L-Homocysteine. L-Cystathionine + H2O <=> L-Homocysteine + Ammonia + Pyruvate (R01286, EC 4.4.1.13). Catalysed by cysteine-S-conjugate beta-lyase: PAB09_09685.
9. L-Homocysteine => L-Methionine. 5-Methyltetrahydrofolate + L-Homocysteine <=> Tetrahydrofolate + L-Methionine (R00946, EC 2.1.1.13). Catalysed by 5-methyltetrahydrofolate--homocysteine methyltransferase: metH (PAB09_07060).

[Cysteine biosynthesis, serine => cysteine (module M00021, complete in this genome)]
1. L-Serine <=> O-Acetyl-L-serine. L-Serine + Acetyl-CoA <=> O-Acetyl-L-serine + CoA (R00586, EC 2.3.1.30). Catalysed by serine O-acetyltransferase: cysE (PAB09_10545).
2. O-Acetyl-L-serine + Hydrogen sulfide => L-Cysteine. O-Acetyl-L-serine + Hydrogen sulfide <=> L-Cysteine + Acetate (R00897, EC 2.5.1.47). Catalysed by cysteine synthase: cysK (PAB09_10540).

[Methionine degradation (module M00035, partly present)]
1. L-Methionine => S-Adenosyl-L-methionine. Orthophosphate + Diphosphate + S-Adenosyl-L-methionine <=> ATP + L-Methionine + H2O (R00177, EC 2.5.1.6). Catalysed by S-adenosylmethionine synthetase: metK (PAB09_07440).
2. S-Adenosyl-L-methionine => S-Adenosyl-L-homocysteine. Reaction R04858. No gene is listed for this step.
3. S-Adenosyl-L-homocysteine => L-Homocysteine. S-Adenosyl-L-homocysteine + H2O <=> Adenosine + L-Homocysteine (R00192, EC 3.13.2.1). Catalysed by adenosylhomocysteinase: ahcY (PAB09_03150).
4. L-Serine + L-Homocysteine => L-Cystathionine. Reaction R01290. No gene is listed for this step.

[Further reactions]
- 5'-Methylthioadenosine => 5-Methylthio-D-ribose. 5'-Methylthioadenosine + H2O <=> Adenine + 5-Methylthio-D-ribose (R01401, EC 3.2.2.9). Catalysed by adenosylhomocysteine nucleosidase: PAB09_11885.
- 5'-Methylthioadenosine => S-Methyl-5-thio-D-ribose 1-phosphate. 5'-Methylthioadenosine + Orthophosphate <=> Adenine + S-Methyl-5-thio-D-ribose 1-phosphate (R01402, EC 2.4.2.28). Catalysed by purine-nucleoside/S-methyl-5'-thioadenosine phosphorylase / adenosine deaminase: pgeF (PAB09_08825).
- S-Adenosyl-L-homocysteine => S-Ribosyl-L-homocysteine. S-Adenosyl-L-homocysteine + H2O <=> S-Ribosyl-L-homocysteine + Adenine (R00194, EC 3.2.2.9). Catalysed by adenosylhomocysteine nucleosidase: PAB09_11885.
- Methanethiol => L-Methionine. O-Acetyl-L-homoserine + Methanethiol <=> L-Methionine + Acetate (R00651, EC 2.5.1.49). Catalysed by O-acetylhomoserine (thiol)-lyase: PAB09_02890.
- L-Homoserine => O-Acetyl-L-homoserine. Acetyl-CoA + L-Homoserine <=> CoA + O-Acetyl-L-homoserine (R01776, EC 2.3.1.31). Catalysed by homoserine O-acetyltransferase/O-succinyltransferase: PAB09_02885.
- O-Acetyl-L-homoserine => L-Homocysteine. O-Acetyl-L-homoserine + Hydrogen sulfide <=> L-Homocysteine + Acetate (R01287, EC 2.5.1.49). Catalysed by O-acetylhomoserine (thiol)-lyase: PAB09_02890.
- O-Acetyl-L-homoserine => L-Homocysteine. O-Acetyl-L-homoserine + Thiosulfate + Thioredoxin + H+ <=> L-Homocysteine + Sulfite + Thioredoxin disulfide + Acetate (R02026). Catalysed by cystathionine gamma-synthase: PAB09_10015; O-acetylhomoserine (thiol)-lyase: PAB09_02890.
- O-Acetyl-L-homoserine => L-Cystathionine. O-Acetyl-L-homoserine + L-Cysteine <=> L-Cystathionine + Acetate (R03217, EC 2.5.1.48). Catalysed by cystathionine gamma-synthase: PAB09_10015.
- O-Succinyl-L-homoserine => 2-Oxobutanoate. O-Succinyl-L-homoserine + H2O <=> 2-Oxobutanoate + Succinate + Ammonia (R00999, EC 2.5.1.48). Catalysed by cystathionine gamma-synthase: PAB09_10015.
- 2-Oxobutanoate <=> (S)-2-Aminobutanoate. (S)-2-Aminobutanoate + 2-Oxoglutarate <=> 2-Oxobutanoate + L-Glutamate (R10991, EC 2.6.1.42). Catalysed by branched-chain amino acid aminotransferase: PAB09_09050.
- O-Succinyl-L-homoserine => L-Homocysteine. O-Succinyl-L-homoserine + Hydrogen sulfide <=> L-Homocysteine + Succinate (R01288, EC 2.5.1.48). Catalysed by cystathionine gamma-synthase: PAB09_10015.
- L-Cysteine <=> Pyruvate. L-Cysteine + H2O <=> Hydrogen sulfide + Pyruvate + Ammonia (R00782, EC 4.4.1.13). Catalysed by cysteine-S-conjugate beta-lyase: PAB09_09685.
- Mercaptopyruvate => 3-Mercaptolactate. 3-Mercaptolactate + NAD+ <=> Mercaptopyruvate + NADH + H+ (R03104, EC 1.1.1.27). Catalysed by L-lactate dehydrogenase: PAB09_12330.
- Mercaptopyruvate => Pyruvate. Mercaptopyruvate + Thioredoxin <=> Hydrogen sulfide + Pyruvate + Thioredoxin disulfide (R03105, EC 2.8.1.2). Catalysed by thiosulfate/3-mercaptopyruvate sulfurtransferase: PAB09_02990, PAB09_05590, PAB09_11675.
- L-Cystine => Thiocysteine. L-Cystine + H2O <=> Pyruvate + Ammonia + Thiocysteine (R02408, EC 4.4.1.13). Catalysed by cysteine-S-conjugate beta-lyase: PAB09_09685.
- L-Serine => Dehydroalanine. L-Serine <=> Dehydroalanine + H2O (R00590, EC 4.3.1.17). Catalysed by L-serine dehydratase: PAB09_07605.
- O-Phospho-L-serine <=> 3-Phosphonooxypyruvate. O-Phospho-L-serine + 2-Oxoglutarate <=> 3-Phosphonooxypyruvate + L-Glutamate (R04173, EC 2.6.1.52). Catalysed by phosphoserine aminotransferase: serC (PAB09_04210).
- 3-Phosphonooxypyruvate <=> 3-Phospho-D-glycerate. 3-Phospho-D-glycerate + NAD+ <=> 3-Phosphonooxypyruvate + NADH + H+ (R01513, EC 1.1.1.95). Catalysed by D-3-phosphoglycerate dehydrogenase / 2-oxoglutarate reductase: serA (PAB09_06060).
- O-Phospho-L-serine => L-Cysteine. O-Phospho-L-serine + Hydrogen sulfide <=> L-Cysteine + Orthophosphate (R07274, EC 2.5.1.47). Catalysed by cysteine synthase: cysK.
- (2R)-3-Sulfolactate <=> 3-Sulfopyruvate. (2R)-3-Sulfolactate + NAD+ <=> 3-Sulfopyruvate + NADH + H+ (R07136, EC 1.1.1.37). Catalysed by malate dehydrogenase: PAB09_09920.

[Modules complete in this genome]
- Cysteine biosynthesis, serine => cysteine (M00021)
- Methionine biosynthesis, aspartate => homoserine => methionine (M00017)
